Organism: Streptomyces buecherae. Proteins placed by automatic annotation (unreviewed entries).

Other members. Genes: HUT08_28160 (A0A7H8NK09)

Pathway: mycobactin biosynthesis (siderophore biosynthesis) in Streptomyces buecherae.
